CRISPR-Cas system in Bulleidia zg-1006

Genome GCF_016812035.1 (Erysipelotrichia); 1 of 46 orthologous groups present.

- Csa3, CRISPR-associated protein Csa3, CARF domain (COG3415): JOS54_RS01875 (WP_203245382.1, 467 aa), JOS54_RS03995 (WP_203244348.1, 467 aa), JOS54_RS04220 (WP_203244392.1, 467 aa), JOS54_RS06180 (WP_203244737.1, 467 aa), JOS54_RS07400 (WP_203244951.1, 138 aa)
Not found in this genome: Cas3 (COG1203), Csm5 (COG1332), Cmr4 (COG1336), Csm3 (COG1337), Cas2 (COG1343), Cas10 (COG1353), Cmr1 (COG1367), Csm2 (COG1421), Cas4 (COG1468), Csx1 (COG1517), Cas1 (COG1518), Csm4 (COG1567), Cas6 (COG1583), Cmr6 (COG1604), Cas5 (COG1688), Cmr3 (COG1769), Cas7 (COG1857), Cas3 (COG2254), Cmr5 (COG3337), Cas9 (COG3513), Cas7 (COG3649), Csm6 (COG4006), Cas4 (COG4343), Cas6a (COG5551), Cas10d (COG5930), Cas12a (COG5931), Cas3f (COG5932), Cas5f (COG5933), Cas6e (COG5934), Cas6f (COG5935), Cas7f (COG5936), Cas8a4 (COG5937), Cas8b1 (COG5938), Cas8b2 (COG5939), Cas8b3 (COG5940), Cas8c (COG5941), Cas8e (COG5942), Cas8f (COG5943), Cas8g1 (COG5944), Csb1gr7 (COG5945), Csb5gr5 (COG5946), Csc1gr5 (COG5947), Csc2gr7 (COG5948), Cse2gr11 (COG5949), Csx10gr5 (COG5950)
